One subsystem of EMBL GEMs Sphingomonas melonis TY, a genome-scale metabolic model of Sphingomonas melonis TY: 4 reactions and 7 genes.
The model file names no subsystems; reactions are grouped by the subsystem or pathway that their identifiers have in BiGG, VMH, KEGG or MetaCyc, so a group may be only a fragment of its pathway.

- FAD + Glycerol 3-phosphate => Dihydroxyacetone phosphate + FADH2 in the cytosol. Glycerol-3-phosphate dehydrogenase (FAD) (EC 1.1.99.5), encoded by WP_062125949.1.
- Myo-Inositol + NAD+ => H+ + NADH + 2-Inosose in the cytosol. Inositol 2-dehydrogenase (EC 1.1.1.18), encoded by WP_017978459.1 or WP_062126931.1.
- Acetoacetate + Succinyl-CoA => Acetoacetyl-CoA + Succinate in the cytosol. 3-oxoacid CoA-transferase (Succinyl-CoA: acetoacetate) (EC 2.8.3.5), encoded by WP_062126707.1 or WP_062126710.1 or (WP_018251084.1 and WP_062126707.1) or (WP_062126707.1 and WP_062126710.1).
- ATP + Phosphate + Pyruvate => AMP + H+ + Phosphoenolpyruvate + Diphosphate in the cytosol. Pyruvate,phosphate dikinase. (EC 2.7.9.1), encoded by WP_017978317.1.

Genes: WP_062125949.1, WP_017978459.1, WP_062126931.1, WP_062126707.1, WP_062126710.1, WP_018251084.1, WP_017978317.1

Subsystem: Central Metabolism